Limonene and pinene degradation - Paraburkholderia caribensis
KEGG pathway bcai00903
Organism: Paraburkholderia caribensis (Prokaryotes > Bacteria > Betaproteobacteria > Paraburkholderia)
Derived from the reference map by orthology, which does not show that the pathway is active here.
Class: Metabolism > Metabolism of terpenoids and polyketides

Reactions
- (3S,6R)-6-Isopropenyl-3-methyl-2-oxo-oxepanone => (5R)-6-Hydroxy-5-isopropenyl-2-methylhexanoate. (3S,6R)-6-Isopropenyl-3-methyl-2-oxo-oxepanone + H2O <=> (5R)-6-Hydroxy-5-isopropenyl-2-methylhexanoate (R06391, EC 3.1.1.83). Catalysed by epsilon-lactone hydrolase: K788_0005715, K788_0003961.
- (4R,7R)-4-Isopropenyl-7-methyl-2-oxo-oxepanone => (3R)-6-Hydroxy-3-isopropenyl-heptanoate. (4R,7R)-4-Isopropenyl-7-methyl-2-oxo-oxepanone + H2O <=> (3R)-6-Hydroxy-3-isopropenyl-heptanoate (R06390, EC 3.1.1.83). Catalysed by epsilon-lactone hydrolase: K788_0005715, K788_0003961.
- Perillyl aldehyde => Perillic acid. Perillyl aldehyde + H2O + NAD+ <=> Perillic acid + NADH + H+ (R06366, EC 1.2.1.3). Catalysed by aldehyde dehydrogenase (NAD+): K788_0002284, K788_0007870, K788_0006283, K788_0004674, K788_0001687, K788_0005153, K788_0001146, K788_0001842, K788_0005927, K788_0006540, K788_0008258, K788_0005291, K788_0005310, K788_0003847.
- (3S,6S)-6-Isopropenyl-3-methyl-2-oxo-oxepanone => (5S)-6-Hydroxy-5-isopropenyl-2-methylhexanoate. (3S,6S)-6-Isopropenyl-3-methyl-2-oxo-oxepanone + H2O <=> (5S)-6-Hydroxy-5-isopropenyl-2-methylhexanoate (R06393, EC 3.1.1.83). Catalysed by epsilon-lactone hydrolase: K788_0005715, K788_0003961.
- (4S,7R)-4-Isopropenyl-7-methyl-2-oxo-oxepanone => (3S)-6-Hydroxy-3-isopropenyl-heptanoate. (4S,7R)-4-Isopropenyl-7-methyl-2-oxo-oxepanone + H2O <=> (3S)-6-Hydroxy-3-isopropenyl-heptanoate (R06392, EC 3.1.1.83). Catalysed by epsilon-lactone hydrolase: K788_0005715, K788_0003961.
